Bile acid biosynthesis in Mola mola

Class: Lipid metabolism. Proteins placed by automatic annotation (unreviewed entries).

Other members. Genes: ENSMMOG00000021518.1 (A0A3Q3XBN3)
